AGORA2 Prevotella timonensis 4401737, a genome-scale metabolic model of Prevotella timonensis 4401737: subsystems with one or two reactions
Reactions are grouped by the subsystem they have in other AGORA2 strains.

Aminobenzoate degradation
1. 4 hydroxybenzoate carboxy lyase phenol forming (4HBZCL)
   4-hydroxybenzoate + proton <-> Carbon dioxide + Phenol  (cytoplasm)
   Genes: g.207241.CDS.538
2. 4-Nitrophenyl phosphate phosphohydrolase (4NTPPH2), EC 3.1.3.1, 3.1.3.2, 3.1.3.41
   4-nitrophenyl phosphate(2-) + Water -> proton + hydrogenphosphate + 4-Hydroxynitrobenzene, p-Nitrophenol  (cytoplasm)
   Genes: g.207241.CDS.2025 or g.207241.CDS.932 or g.207241.CDS.987

Beta-alanine metabolism
1. Aminobutyraldehyde Dehydrogenase (ABUTD), EC 1.2.1.-, 1.2.1.19, 1.2.1.3
   4-Aminobutanal + Water + Nicotinamide adenine dinucleotide -> 4-Aminobutanoate + 2 proton + Nicotinamide adenine dinucleotide - reduced  (cytoplasm)
   Genes: g.207241.CDS.653

Glutathione metabolism
1. Alanyl Aminopeptidase (Cys-Gly) (AMPTASECG), EC 3.4.11.1, 3.4.11.2, 3.4.11.23, 3.4.13.-, 3.4.13.18
   L-cysteinylglycine + Water -> L-cysteine + Glycine  (cytoplasm)
   Genes: g.207241.CDS.1944 or g.207241.CDS.25 or g.207241.CDS.2363
2. glutathione disulfide reductase (GTHRD), EC 1.8.1.7
   2 Reduced glutathione + Nicotinamide adenine dinucleotide phosphate <-> Oxidized glutathione + proton + Nicotinamide adenine dinucleotide phosphate - reduced  (cytoplasm)

Cholesterol metabolism
1. Dimethylallyltranstransferase (DMATT), EC 2.5.1.1
   Dimethylallyl diphosphate + Isopentenyl diphosphate -> Geranyl diphosphate + Diphosphate  (cytoplasm)
   Genes: unknown genes and (g.207241.CDS.2134 or g.207241.CDS.2114)
2. Geranyltranstransferase (GRTT), EC 2.5.1.10
   Geranyl diphosphate + Isopentenyl diphosphate -> Farnesyl diphosphate + Diphosphate  (cytoplasm)
   Genes: unknown genes and (g.207241.CDS.2134 or g.207241.CDS.2114) and unknown gene

Nucleotide sugar metabolism
1. Glucose-1-Phosphate Thymidylyltransferase (G1PTT), EC 2.7.7.24
   dTTP + D-Glucose 1-phosphate + proton -> dTDP-glucose(2-) + Diphosphate  (cytoplasm)
   Genes: g.207241.CDS.1450
2. DTDPglucose 4, 6-Dehydratase (TDPGDH), EC 4.2.1.46
   dTDP-glucose(2-) -> dTDP-4-dehydro-6-deoxy-alpha-D-glucose(2-) + Water  (cytoplasm)
   Genes: g.207241.CDS.1285 or g.207241.CDS.2449

Ascorbate and aldarate metabolism
1. galactarate dehydratase (GALCTD), EC 4.2.1.42
   D-Galactarate -> 5-Dehydro-4-deoxy-D-glucarate + Water  (cytoplasm)
   Genes: g.207241.CDS.2449 or g.207241.CDS.1285

tRNA Charging
1. Glutamyl-tRNA synthetase (GLUTRS), EC 6.1.1.17
   ATP + L-glutamate + tRNA (Glu) -> AMP + L-Glutamyl-tRNA(Glu) + Diphosphate  (cytoplasm)
   Genes: g.207241.CDS.1108

Tetrahydrobiopterin metabolism
1. GTP Cyclohydrolase I (GTPCI), EC 3.5.4.16
   GTP + Water -> 7,8-dihydroneopterin 3-triphosphate(4-) + Formate + proton  (cytoplasm)
   Genes: g.207241.CDS.109

Miscellaneous
1. Carboxylic Acid Dissociation (H2CO3D), EC 4.2.1.1
   Carbon dioxide + Water <-> proton + Bicarbonate  (cytoplasm)
   Genes: g.207241.CDS.10

Drug metabolism
1. H+/K+ Gastric/Non-Gastric P-ATPase And ABC ATPase, periplasmatic (HKtpp), EC 3.6.3.10, 3.6.3.12
   ATP [cytoplasm] + Water [cytoplasm] + potassium [periplasm] -> ADP [cytoplasm] + proton [periplasm] + potassium [cytoplasm] + hydrogenphosphate [cytoplasm]

Squalene and cholesterol synthesis
1. Mevalonate Kinase (ATP) Cytosol (MEVK1c)
   ATP + (R)-mevalonate -> (R)-5-phosphonatomevalonate(3-) + ADP + proton  (cytoplasm)
   Genes: g.207241.CDS.1290

O-glycan degradation
1. Sialidase, Cytosol (Neu2) (NEU23)
   GT1b + Water -> N-acetylneuraminate + GD1b  (cytoplasm)
   Genes: g.207241.CDS.2361 or g.207241.CDS.2193

Glyoxylate and dicarboxylate metabolism
1. Phosphoglycolate Phosphatase (PGLYCP), EC 3.1.3.18
   2-phosphonatoglycolate(3-) + Water -> glycolate + hydrogenphosphate  (cytoplasm)
   Genes: g.207241.CDS.1651 or g.207241.CDS.1453

Heme synthesis
1. protoporphyrin hydrolase (PPPH), EC 1.3.3.4
   3 O2 + 2 Protoporphyrinogen IX -> 6 Water + 2 Protoporphyrin  (cytoplasm)
   Genes: g.207241.CDS.670
2. Uroporphyrinogen-Iii Synthase (UPP3S), EC 4.2.1.75
   Hydroxymethylbilane -> Water + Uroporphyrinogen III  (cytoplasm)
   Genes: g.207241.CDS.209

Tryptophan metabolism
1. phosphoribosylanthranilate isomerase (PRAI), EC 5.3.1.24
   N-(5-Phospho-D-ribosyl)anthranilate <-> 1-(2-Carboxyphenylamino)-1-deoxy-D-ribulose 5-phosphate  (cytoplasm)
   Genes: g.207241.CDS.885

Others
1. NADPH protein-disulfide oxidoreductase (PRODTHLOX)
   Nicotinamide adenine dinucleotide phosphate + Protein dithiol <-> proton + Nicotinamide adenine dinucleotide phosphate - reduced + Protein disulfide  (cytoplasm)
   Genes: g.207241.CDS.1078
2. Peptide-methionine thioredoxin-disulfide S-oxidoreductase (TRDOXOX)
   Water + Peptide-L-methionine + Oxidized thioredoxin <-> Peptide-L-methionine (R)-S-oxide + Reduced thioredoxin  (cytoplasm)
   Genes: g.207241.CDS.2721

Lipoate metabolism
1. RE1944 (RE1944C), EC 2.3.1.65
   ATP + Lipoate <-> lipoyl-AMP(1-) + Diphosphate  (cytoplasm)
   Genes: g.207241.CDS.321

Plant polysaccharide degradation
1. sucrose hydrolyzing enzyme (SUCR), EC 3.2.1.26
   Water + Sucrose -> D-Fructose + D-glucose  (cytoplasm)
   Genes: g.207241.CDS.2478 or g.207241.CDS.1687 or g.207241.CDS.2336

ROS detoxification
1. hydrogen peroxide reductase (thioredoxin) (THIORDXi), EC 1.11.1.7
   Hydrogen peroxide + Reduced thioredoxin -> 2 Water + Oxidized thioredoxin  (cytoplasm)
   Genes: g.207241.CDS.761

Sulfur metabolism
1. Thioredoxin reductase (EC 1.8.1.9) (TRDRr)
   proton + Nicotinamide adenine dinucleotide phosphate - reduced + Oxidized thioredoxin <-> Nicotinamide adenine dinucleotide phosphate + Reduced thioredoxin  (cytoplasm)
   Genes: g.207241.CDS.67